RNF181: predicted functional interactions
Reactome functional interaction network. Organism: Homo sapiens.

RNF181 has a predicted functional interaction (classifier score) with DZIP3 (0.91), FBXO7 (0.91), UBE2D4 (0.93), UBE2E3 (0.97), UBR4 (0.96), VPS11 (0.91).